Coenzyme metabolism > phylloquinone biosynthesis > 1,4-dihydroxy-2-naphthoyl-CoA thioesterase (MenH/DHNAT)
Pisum sativum, MapMan bin assignment (PLAZA 5.0)

Identifier: 7.14.6
Parent bin: Coenzyme metabolism > phylloquinone biosynthesis

Genes assigned to this bin (2):
- Psat1g017080
- Psat1g017120
